L-leucine biosynthesis in Neisseria flavescens NRL30031/H210

Class: Amino-acid biosynthesis. Proteins placed by automatic annotation (unreviewed entries).

Sub-pathway: L-leucine from 3-methyl-2-oxobutanoate
Step 1 of 4: 2-isopropylmalate synthase (EC 2.3.3.13). Genes: leuA (NEIFLAOT_01514, C0ENH9)
  3-methyl-2-oxobutanoate + acetyl-CoA + H2O = (2S)-2-isopropylmalate + CoA + H(+) [RHEA:21524]
Step 2 of 4: 3-isopropylmalate dehydratase (EC 4.2.1.33). Genes: leuC (NEIFLAOT_00893, C0ELT1), leuD (NEIFLAOT_00896, C0ELT4)
  (2R,3S)-3-isopropylmalate = (2S)-2-isopropylmalate [RHEA:32287]
Step 3 of 4: 3-isopropylmalate dehydrogenase (EC 1.1.1.85). Genes: leuB (NEIFLAOT_00899, C0ELT7)
  (2R,3S)-3-isopropylmalate + NAD(+) = 4-methyl-2-oxopentanoate + CO2 + NADH [RHEA:32271]
Step 4 of 4: branched-chain-amino-acid transaminase (EC 2.6.1.42). Genes: ilvE (NEIFLAOT_02267, C0EQM3)
  L-isoleucine + 2-oxoglutarate = (S)-3-methyl-2-oxopentanoate + L-glutamate [RHEA:24801]
  L-leucine + 2-oxoglutarate = 4-methyl-2-oxopentanoate + L-glutamate [RHEA:18321]
  L-valine + 2-oxoglutarate = 3-methyl-2-oxobutanoate + L-glutamate [RHEA:24813]
